A KEGG organism pathway
Organism: Haematospirillum jordaniae (Prokaryotes > Bacteria > Alphaproteobacteria > Haematospirillum)
Projected from a reference pathway through KEGG orthologs, so not all of it need apply to this organism.

## Reaction sequence 1
1) L-Glutamate => gamma-L-Glutamyl-L-cysteine. ATP + L-Glutamate + L-Cysteine <=> ADP + Orthophosphate + gamma-L-Glutamyl-L-cysteine (R00894, EC 6.3.2.2). Catalysed by glutamate---cysteine ligase: AY555_05280.
2) gamma-L-Glutamyl-L-cysteine => Glutathione. ATP + gamma-L-Glutamyl-L-cysteine + Glycine <=> ADP + Orthophosphate + Glutathione (R00497, EC 6.3.2.3). Catalysed by glutathione synthase: AY555_04115.

## Further reactions
NADPH + Glutathione disulfide => NADP+ + Glutathione. 2 Glutathione + NADP+ <=> Glutathione disulfide + NADPH + H+ (R00115, EC 1.8.1.7). Catalysed by glutathione reductase (NADPH): AY555_07015.
Glutathione => Glutathione disulfide. Hydrogen peroxide + 2 Glutathione <=> Glutathione disulfide + 2 H2O (R00274, EC 1.11.1.9). Catalysed by glutathione peroxidase: AY555_11230.
Glutathione => Cys-Gly + L-Glutamate. Glutathione + H2O <=> Cys-Gly + L-Glutamate (R00494, EC 3.4.19.13). Catalysed by gamma-glutamyltranspeptidase / glutathione hydrolase: AY555_06175.
Cys-Gly => Glycine + L-Cysteine. Cys-Gly + H2O <=> L-Cysteine + Glycine (R00899, EC 3.4.11.1). Catalysed by leucyl aminopeptidase: AY555_00470, AY555_02370.
Glutathione + L-Amino acid => (5-L-Glutamyl)-L-amino acid + Cys-Gly. Glutathione + L-Amino acid <=> Cys-Gly + (5-L-Glutamyl)-L-amino acid (R01262, EC 2.3.2.2). Catalysed by gamma-glutamyltranspeptidase / glutathione hydrolase: AY555_06175.
RX + Glutathione => R-S-Glutathione. RX + Glutathione <=> Halide + R-S-Glutathione (R03522, EC 2.5.1.18). Catalysed by glutathione S-transferase: AY555_03180.
R-S-Glutathione => R-S-Cysteinylglycine + L-Glutamate. R-S-Glutathione + H2O <=> R-S-Cysteinylglycine + L-Glutamate (R03916, EC 2.3.2.2). Catalysed by gamma-glutamyltranspeptidase / glutathione hydrolase: AY555_06175.
R-S-Cysteinylglycine => S-Substituted L-cysteine + Glycine. R-S-Cysteinylglycine + H2O <=> S-Substituted L-cysteine + Glycine (R04951, EC 3.4.11.1). Catalysed by leucyl aminopeptidase: AY555_00470, AY555_02370.
NADP+ => NADPH. Isocitrate + NADP+ <=> 2-Oxoglutarate + CO2 + NADPH + H+ (R00267, EC 1.1.1.42). Catalysed by isocitrate dehydrogenase: AY555_01455.
NADP+ => NADPH. beta-D-Glucose 6-phosphate + NADP+ <=> D-Glucono-1,5-lactone 6-phosphate + NADPH + H+ (R02736, EC 1.1.1.363, 1.1.1.49). Catalysed by glucose-6-phosphate 1-dehydrogenase: AY555_11200.
L-Ornithine => Putrescine. L-Ornithine <=> Putrescine + CO2 (R00670, EC 4.1.1.17). Catalysed by ornithine decarboxylase: AY555_07290, AY555_07345.
Putrescine => Spermidine. S-Adenosylmethioninamine + Putrescine <=> 5'-Methylthioadenosine + Spermidine (R01920, EC 2.5.1.16). Catalysed by spermidine synthase: AY555_07340.
Cadaverine => Aminopropylcadaverine. S-Adenosylmethioninamine + Cadaverine <=> 5'-Methylthioadenosine + Aminopropylcadaverine (R08359, EC 2.5.1.16). Catalysed by spermidine synthase: AY555_07340.

Name of this pathway: Glutathione metabolism - Haematospirillum jordaniae
KEGG pathway hjo00480
Class: Metabolism > Metabolism of other amino acids

## Modules complete in this genome
Glutathione biosynthesis, glutamate => glutathione (M00118)
